Protein glycosylation in Cryobacterium ruanii

Class: Protein modification. Proteins placed by automatic annotation (unreviewed entries).

Other members. Genes: E3T47_01790 (A0A4R9ASI1)
